Dimethylallyl diphosphate biosynthesis in Hydatigera taeniaeformis

Class: Isoprenoid biosynthesis. Proteins placed by automatic annotation (unreviewed entries).

Sub-pathway: dimethylallyl diphosphate from isopentenyl diphosphate
Step 1 of 1: isopentenyl-diphosphate Delta-isomerase (EC 5.3.3.2). Genes: TTAC_LOCUS7544 (A0A0R3X2N2)
  isopentenyl diphosphate = dimethylallyl diphosphate [RHEA:23284]
